Organism: Solanum lycopersicum
Source: MapMan bin assignment (PLAZA 5.0)

Genes assigned to this bin (1):
- LOC101257116 (serine/arginine-rich splicing factor SR45)

MapMan bin: Protein biosynthesis > mRNA quality control > Exon Junction complex (EJC) > peripheral components > component RNPS1
Identifier: 17.3.1.2.1
Parent bin: Protein biosynthesis > mRNA quality control > Exon Junction complex (EJC) > peripheral components
